Viral life cycle - HIV-1 - Bifidobacterium indicum
KEGG pathway bii03250
Organism: Bifidobacterium indicum (Prokaryotes > Bacteria > Actinomycetota > Bifidobacterium)
Genes are placed on KEGG's reference pathway by orthology. The organism may not use every step.
Class: Genetic Information Processing > Information processing in viruses

Genes:
* BINDI_0510: peptidyl-prolyl cis-trans isomerase [K03767; EC 5.2.1.8]
